One subsystem of Gut microbiome atlas model msp_0534, a genome-scale metabolic model of Firmicutes bacterium CAG:176 63 11 (metagenomic species pangenome msp_0534): 11 reactions.
The model file names no subsystems; reactions are grouped by the subsystem or pathway that their identifiers have in BiGG, VMH, KEGG or MetaCyc, so a group may be only a fragment of its pathway.

reaction | equation | compartment | EC | gene rule | PMID
(S)-Lactate:ferricytochrome-c 2-oxidoreductase | 2 Cytochrome c3+ + L-Lactate → Pyruvate + 2 H+ + 2 Cytochrome c2+ | cytosol | 1.1.2.3 | - | -
ATP:pyruvate,water phosphotransferase | H2O + ATP + Pyruvate → Phosphate + AMP + Phosphoenolpyruvate + H+ | cytosol | 2.7.9.2 | - | -
ATP:pyruvate,orthophosphate phosphotransferase | PPi + AMP + Phosphoenolpyruvate → ATP + Phosphate + Pyruvate + H+ | cytosol | 2.7.9.1 | - | -
(S)-Malate:NADP+ oxidoreductase(oxaloacetate-decarboxylating) | NAD + L-Malate ⇌ NADH + CO2 + Pyruvate | cytosol | 1.1.1.38, 1.1.1.39, 1.1.1.40, 4.1.1.3 | - | -
(S)-Malate:NADP+ oxidoreductase(oxaloacetate-decarboxylating) | NADP + L-Malate ⇌ NADPH + CO2 + Pyruvate | cytosol | 1.1.1.38, 1.1.1.39, 1.1.1.40, 4.1.1.3 | - | -
NTP:pyruvate O2-phosphotransferase | Phosphoenolpyruvate + NDP → Pyruvate + NTP | cytosol | 2.7.1.40 | - | -
Oxaloacetate carboxy-lyase | Oxaloacetate + H+ → CO2 + Pyruvate | cytosol | 4.1.1.3 | - | -
S-(2-Hydroxyacyl)glutathione hydrolase | H2O + (R)-S-Lactoylglutathione → GSH + H+ + D-Lactate | cytosol | 3.1.2.6 | - | -
(R)-S-Lactoylglutathione methylglyoxal-lyase (isomerizing) | (R)-S-Lactoylglutathione → GSH + 2-Oxopropanal | cytosol | 4.4.1.5 | - | -
(R)-Lactaldehyde:NAD+ oxidoreductase | NADH + H+ + 2-Oxopropanal → NAD + D-Lactaldehyde | cytosol | 1.1.1.78, 1.1.1.79, 1.1.1.21 | - | -
Pyruvate:ferricytochrome-b1 oxidoreductase | CO2 + Acetate + 2 H+ + Ferrocytochrome b1 → H2O + Pyruvate + Ferricytochrome b1 | cytosol | 1.2.2.2 | - | -

Subsystem: Pyruvate metabolism